EMBL GEMs Streptomyces kebangsaanensis SUK12: NAD Metabolism
Organism: Streptomyces kebangsaanensis SUK12
4 reactions and 2 genes.
The model file names no subsystems; reactions are grouped by the subsystem or pathway that their identifiers have in BiGG, VMH, KEGG or MetaCyc, so a group may be only a fragment of its pathway.

reaction | equation | compartment | EC | gene rule | PMID
Nicotinate-mononucleotide adenylyltransferase | ATP + Deamino-NAD+ + L-Glutamine + H2O → AMP + L-Glutamate + H+ + NAD+ + Diphosphate | cytosol | 6.3.5.1 | WP_073951832.1 | -
Nicotinamide ribonucleotide phosphohydrolase | H2O + NMN → Phosphate + N Ribosylnicotinamide C11H15N2O5 | cytosol | 3.1.3.5 | WP_073949332.1 | -
Nucleotide phosphatase | H+ + Nicotinate + Alpha-D-Ribose 1-phosphate → Phosphate + Nicotinate D-ribonucleoside | cytosol | 2.4.2.1 | - | -
Nicotinate D-ribonucleotide synthase (ATP) | ATP + Nicotinate D-ribonucleoside → ADP + H+ + Nicotinate D-ribonucleotide | cytosol | 2.7.1.173 | WP_073949332.1 | -